Organism: Butyrivibrio fibrisolvens DSM 3071. Proteins placed by automatic annotation (unreviewed entries).

Sub-pathway: D-glyceraldehyde 3-phosphate and glycerone phosphate from D-glucose
Step 2 of 4: glucose-6-phosphate isomerase (EC 5.3.1.9). Genes: pgi (SAMN02745229_01113, A0A1M5WR47)
  alpha-D-glucose 6-phosphate = beta-D-fructose 6-phosphate [RHEA:11816]
Step 3 of 4: diphosphate--fructose-6-phosphate 1-phosphotransferase (EC 2.7.1.90). Genes: pfp (SAMN02745229_01551, A0A1M5YL93)
  beta-D-fructose 6-phosphate + diphosphate = beta-D-fructose 1,6-bisphosphate + phosphate + H(+) [RHEA:13613]
Step 3 of 4: 6-phosphofructokinase (EC 2.7.1.11). Genes: pfkA (SAMN02745229_02974, A0A1M6AIZ5), pfkA (SAMN02745229_03888, A0A1M6FCS5)
  beta-D-fructose 6-phosphate + ATP = beta-D-fructose 1,6-bisphosphate + ADP + H(+) [RHEA:16109]

Sub-pathway: D-glyceraldehyde 3-phosphate from glycerone phosphate
Step 1 of 1: triose-phosphate isomerase (EC 5.3.1.1). Genes: tpiA (SAMN02745229_03714, A0A1M6EEZ5)
  D-glyceraldehyde 3-phosphate = dihydroxyacetone phosphate [RHEA:18585]

Sub-pathway: pyruvate from D-glyceraldehyde 3-phosphate
Step 2 of 5: phosphoglycerate kinase (EC 2.7.2.3). Genes: pgk (SAMN02745229_03713, A0A1M6EF15)
  (2R)-3-phosphoglycerate + ATP = (2R)-3-phospho-glyceroyl phosphate + ADP [RHEA:14801]
Step 3 of 5: phosphoglycerate mutase (2,3-diphosphoglycerate-dependent) (EC 5.4.2.11); phosphoglycerate mutase (2,3-diphosphoglycerate-independent) (EC 5.4.2.12). Genes: gpmI (SAMN02745229_00305, A0A1M5QFC0)
  (2R)-2-phosphoglycerate = (2R)-3-phosphoglycerate [RHEA:15901]
Step 4 of 5: phosphopyruvate hydratase (EC 4.2.1.11). Genes: eno (SAMN02745229_02101, A0A1M5ZCS3)
  (2R)-2-phosphoglycerate = phosphoenolpyruvate + H2O [RHEA:10164]
Step 5 of 5: pyruvate kinase (EC 2.7.1.40). Genes: SAMN02745229_03024 (A0A1M6ASV9)
  pyruvate + ATP = phosphoenolpyruvate + ADP + H(+) [RHEA:18157]

Pathway: glycolysis (carbohydrate degradation) in Butyrivibrio fibrisolvens DSM 3071.
